# Solute transport > carrier-mediated transport > CPA superfamily > CPA-2 family > proton:potassium cation antiporter (KEA)

Organism: Saccharum spontaneum
Source: MapMan bin assignment (PLAZA 5.0)

Genes assigned to this bin (9):
- Sspon.01G0001670-1A
- Sspon.01G0001670-2B
- Sspon.01G0001670-3C
- Sspon.01G0001670-4D
- Sspon.02G0031620-1A
- Sspon.05G0000450-1A
- Sspon.05G0000450-2D
- Sspon.08G0007260-3C
- Sspon.08G0007260-4D

Identifier: 24.2.8.2.2
Parent bin: Solute transport > carrier-mediated transport > CPA superfamily > CPA-2 family
